Glyoxylate and dicarboxylate metabolism - Acidobacterium capsulatum
KEGG pathway aca00630
Organism: Acidobacterium capsulatum (Prokaryotes > Bacteria > Acidobacteriota > Acidobacterium)
Genes are placed on KEGG's reference pathway by orthology. The organism may not use every step.
Class: Metabolism > Carbohydrate metabolism

## Glyoxylate cycle (module M00012, partly present)
Step 1: Acetyl-CoA + Oxaloacetate <=> Citrate. Citrate + CoA <=> Acetyl-CoA + H2O + Oxaloacetate (R00351, EC 2.3.3.5). Catalysed by 2-methylcitrate synthase: citZ (ACP_1789).
Step 2: Citrate <=> cis-Aconitate. Citrate <=> cis-Aconitate + H2O (R01325, EC 4.2.1.3). Catalysed by aconitate hydratase A / 2-methylisocitrate dehydratase: acnA (ACP_2022).
Step 3: cis-Aconitate <=> Isocitrate. Isocitrate <=> cis-Aconitate + H2O (R01900, EC 4.2.1.3). Catalysed by aconitate hydratase A / 2-methylisocitrate dehydratase: acnA.
Step 4: Isocitrate => Glyoxylate. Reaction R00479. No gene is listed for this step.
Step 5: Acetyl-CoA + Glyoxylate => (S)-Malate. Reaction R00472 or R00473 then R10612. No gene is listed for this step.
Step 6: (S)-Malate <=> Oxaloacetate. (S)-Malate + NAD+ <=> Oxaloacetate + NADH + H+ (R00342, EC 1.1.1.37). Catalysed by malate dehydrogenase: mdh (ACP_0090).

## Propanoyl-CoA metabolism, propanoyl-CoA => succinyl-CoA (module M00741, partly present)
Step 1: Propanoyl-CoA => (S)-Methylmalonyl-CoA. ATP + Propanoyl-CoA + HCO3- <=> ADP + Orthophosphate + (S)-Methylmalonyl-CoA (R01859, EC 6.4.1.3). Catalysed by propionyl-CoA carboxylase beta subunit: pccB (ACP_1811).
Step 2: (S)-Methylmalonyl-CoA => (R)-Methylmalonyl-CoA. (R)-Methylmalonyl-CoA <=> (S)-Methylmalonyl-CoA (R02765, EC 5.1.99.1). Catalysed by methylmalonyl-CoA/ethylmalonyl-CoA epimerase: ACP_1022.
Step 3: (R)-Methylmalonyl-CoA <=> Succinyl-CoA (R00833, EC 5.4.99.2). Catalysed by methylmalonyl-CoA mutase, N-terminal domain: bhbA1 (ACP_0323), bhbA2 (ACP_1898); methylmalonyl-CoA mutase, C-terminal domain: ACP_2837.

## Further reactions
* Acetyl-CoA => Acetoacetyl-CoA. 2 Acetyl-CoA <=> CoA + Acetoacetyl-CoA (R00238, EC 2.3.1.9). Catalysed by acetyl-CoA C-acetyltransferase: ACP_2309.
* (2S)-Ethylmalonyl-CoA <=> (2R)-Ethylmalonyl-CoA (R09979, EC 5.1.99.1). Catalysed by methylmalonyl-CoA/ethylmalonyl-CoA epimerase: ACP_1022.
* 2-Phosphoglycolate => Glycolate. 2-Phosphoglycolate + H2O <=> Glycolate + Orthophosphate (R01334, EC 3.1.3.18). Catalysed by phosphoglycolate phosphatase: ACP_2785.
* Hydrogen peroxide => Oxygen. 2 Hydrogen peroxide <=> Oxygen + 2 H2O (R00009, EC 1.11.1.6). Catalysed by catalase: ACP_1705.
* Glycine => L-Serine. 5,10-Methylenetetrahydrofolate + Glycine + H2O <=> Tetrahydrofolate + L-Serine (R00945, EC 2.1.2.1). Catalysed by glycine hydroxymethyltransferase: glyA (ACP_2846).
* Glycine => Ammonia. Glycine + Tetrahydrofolate + NAD+ <=> 5,10-Methylenetetrahydrofolate + Ammonia + CO2 + NADH + H+ (R01221, EC 1.4.1.27). Catalysed by glycine cleavage system P protein (glycine dehydrogenase) subunit 1: ACP_2098; glycine cleavage system P protein (glycine dehydrogenase) subunit 2: ACP_2099; dihydrolipoyl dehydrogenase: lpdA (ACP_2857); glycine cleavage system T protein (aminomethyltransferase): gcvT (ACP_2096); glycine cleavage system H protein: gcvH (ACP_2097).
* Formate <=> CO2. Formate + NAD+ <=> H+ + CO2 + NADH (R00519, EC 1.17.1.9). Catalysed by formate dehydrogenase major subunit: fdhA (ACP_0320).
* L-Glutamate => L-Glutamine. ATP + L-Glutamate + Ammonia <=> ADP + Orthophosphate + L-Glutamine (R00253, EC 6.3.1.2). Catalysed by glutamine synthetase: ACP_0595, ACP_1250.
* L-Glutamine + 2-Oxoglutarate => L-Glutamate. 2 L-Glutamate + 2 Oxidized ferredoxin <=> L-Glutamine + 2-Oxoglutarate + 2 Reduced ferredoxin + 2 H+ (R00021, EC 1.4.7.1). Catalysed by glutamate synthase (ferredoxin): gltB (ACP_2997).
* D-Glycerate => 2-Phospho-D-glycerate. D-Glycerate + ATP <=> 2-Phospho-D-glycerate + ADP (R08572, EC 2.7.1.165). Catalysed by glycerate 2-kinase: ACP_0262.
* Acetate => Acetyl-CoA. ATP + Acetate + CoA <=> AMP + Diphosphate + Acetyl-CoA (R00235, EC 6.2.1.1). Catalysed by acetyl-CoA synthetase: acsA (ACP_2811).
* 4-Hydroxy-2-oxoglutarate <=> Pyruvate + Glyoxylate (R00470, EC 4.1.3.16, 4.1.3.42). Catalysed by 2-dehydro-3-deoxyphosphogluconate aldolase / (4S)-4-hydroxy-2-oxoglutarate aldolase: eda (ACP_1125); 4-hydroxy-2-oxoglutarate aldolase: ACP_0327.

## Modules complete in this genome
* Glycine cleavage system (M00621)
